Receptor: Mag
Organism: Rattus norvegicus
Protein name: Myelin-associated glycoprotein

Ligands in cell-cell communication lists:
1. Fn1 (Fibronectin): listed by ConnectomeDB2025; inferred from the human pair; PMID 11423128